MapMan bin: Cell cycle organisation > DNA replication > initiation > replicated DNA checkpoint protein (TopBP1)
Species: Quercus lobata
Database: MapMan bin assignment (PLAZA 5.0)
Identifier: 13.2.2.4
Parent bin: Cell cycle organisation > DNA replication > initiation

Genes assigned to this bin (1):
- LOC115971520 (transcription coactivator)
